Clusters of the STRING functional association network
Organism: Chara braunii

DDE transposase retroviral integrase sub-family, and Integrase zinc-binding domain: CBR_g3400, CBR_g38571, CBR_g50011, CBR_g51957, CBR_g558, CBR_g3826, CBR_g4455, CBR_g4799, CBR_g12997, CBR_g22461, CBR_g26275, CBR_g27838, CBR_g31956, CBR_g34927, CBR_g40419, CBR_g40395, CBR_g44465, CBR_g45469, CBR_g49342, CBR_g51654, CBR_g51680, CBR_g51653, CBR_g53524, CBR_g55282
DDE transposase retroviral integrase sub-family: CBR_g3400, CBR_g38571, CBR_g558, CBR_g3826, CBR_g4455, CBR_g4799, CBR_g12997, CBR_g22461, CBR_g26275, CBR_g27838, CBR_g34927, CBR_g40419, CBR_g40395, CBR_g44465, CBR_g45469, CBR_g49342, CBR_g51654, CBR_g51680, CBR_g53524
Mixed, incl. EF-Hand 1, calcium-binding site, and Integrase core domain: CBR_g558, CBR_g3826, CBR_g4455, CBR_g22461, CBR_g26275, CBR_g27838, CBR_g34927, CBR_g40419, CBR_g40395, CBR_g51654, CBR_g53524
Uncharacterized: CBR_g558, CBR_g3826, CBR_g26275, CBR_g27838, CBR_g34927
Mixed, incl. Chromo domain, conserved site: CBR_g3400, CBR_g4799, CBR_g12997, CBR_g44465, CBR_g51680
Mostly uncharacterized, incl. Chromo domain, conserved site: CBR_g20402, CBR_g1101, CBR_g2700, CBR_g7930, CBR_g28900, CBR_g48257, CBR_g56888
Mixed, incl. Chromo domain, conserved site: CBR_g74811, CBR_g50347, CBR_g31819, CBR_g36350, CBR_g40634
Integrase core domain, and DDE transposase retroviral integrase sub-family: CBR_g68, CBR_g38531, CBR_g66695, CBR_g37337, CBR_g38088, CBR_g51969, CBR_g61465, CBR_g473, CBR_g2766, CBR_g8867, CBR_g17618, CBR_g23553, CBR_g31820, CBR_g39888, CBR_g40154, CBR_g45371, CBR_g53692
Mixed, incl. Integrase core domain, and Plant hormone signal transduction: CBR_g66695, CBR_g37337, CBR_g38088, CBR_g61465, CBR_g473, CBR_g8867, CBR_g17618, CBR_g23553, CBR_g39888, CBR_g40154, CBR_g53692
Mixed, incl. Integrase core domain: CBR_g66695, CBR_g17618, CBR_g23553, CBR_g39888, CBR_g53692
Mixed, incl. Retrotransposon gag domain, and Chromo domain, conserved site: CBR_g78320, CBR_g73, CBR_g3035, CBR_g8448, CBR_g8446, CBR_g30704
Mixed, incl. Integrase core domain, and Chromo domain: CBR_g76130, CBR_g21829, CBR_g50703, CBR_g17628, CBR_g17873, CBR_g23467, CBR_g28036, CBR_g31103, CBR_g34186, CBR_g36657, CBR_g39377, CBR_g42096, CBR_g50132
Mixed, incl. Chromo domain, and Integrase core domain: CBR_g50703, CBR_g17873, CBR_g23467, CBR_g28036, CBR_g31103, CBR_g36657, CBR_g39377
Chromo domain, conserved site, and Chromatin organization modifier domain: CBR_g29380, CBR_g18925, CBR_g24072, CBR_g28905, CBR_g31540, CBR_g57598
Mostly uncharacterized, incl. Kelch, and Chromo domain, conserved site: CBR_g49850, CBR_g55453, CBR_g3533, CBR_g8925, CBR_g12343, CBR_g12829, CBR_g16872, CBR_g17588, CBR_g19954, CBR_g22197, CBR_g23565, CBR_g26006, CBR_g29431, CBR_g29784, CBR_g34902, CBR_g37016, CBR_g39683, CBR_g46182, CBR_g51246, CBR_g51650, CBR_g52073, CBR_g59767
Mixed, incl. Chromo domain, conserved site, and Retroviral aspartyl protease: CBR_g49850, CBR_g55453, CBR_g3533, CBR_g8925, CBR_g12829, CBR_g19954, CBR_g22197, CBR_g23565, CBR_g26006, CBR_g29431, CBR_g29784, CBR_g34902, CBR_g39683, CBR_g46182, CBR_g51246, CBR_g52073, CBR_g59767
Mixed, incl. Plant hormone signal transduction, and Integrase core domain: CBR_g49850, CBR_g55453, CBR_g3533, CBR_g8925, CBR_g26006, CBR_g29431, CBR_g34902, CBR_g39683, CBR_g46182, CBR_g51246, CBR_g52073, CBR_g59767
Mixed, incl. Chromo domain, conserved site, and Integrase core domain: CBR_g49850, CBR_g3533, CBR_g8925, CBR_g29431, CBR_g39683, CBR_g46182
Mixed, incl. Chromo domain, conserved site: CBR_g49903, CBR_g57029, CBR_g21071, CBR_g46588, CBR_g55020
Chromo domain, and Aspartic peptidase, active site: CBR_g11004, CBR_g23001, CBR_g26521, CBR_g32122, CBR_g32693, CBR_g34413, CBR_g36784, CBR_g37996, CBR_g39887, CBR_g40606, CBR_g41495, CBR_g51402, CBR_g58744
Chromo domain, and Aspartic peptidase, active site: CBR_g11004, CBR_g26521, CBR_g32122, CBR_g34413, CBR_g37996, CBR_g40606, CBR_g41495, CBR_g51402
Chromo domain, and Integrase core domain: CBR_g23001, CBR_g32693, CBR_g36784, CBR_g39887, CBR_g58744
Mostly uncharacterized, incl. Chromo domain, conserved site, and Integrase core domain: CBR_g49820, CBR_g37373, CBR_g49087, CBR_g51076, CBR_g2945, CBR_g18818, CBR_g19428, CBR_g25842, CBR_g30464, CBR_g30685, CBR_g34858, CBR_g54312
Mixed, incl. Chromo domain, conserved site, and Integrase core domain: CBR_g49820, CBR_g37373, CBR_g51076, CBR_g2945, CBR_g18818, CBR_g34858, CBR_g54312
Uncharacterized: CBR_g2695, CBR_g2703, CBR_g23438, CBR_g48600, CBR_g52141
Mixed, incl. Integrase core domain: CBR_g73978, CBR_g4351, CBR_g30683, CBR_g32104, CBR_g52562
Mixed, incl. Chromo domain, conserved site, and Integrase core domain: CBR_g132, CBR_g24416, CBR_g31727, CBR_g38938, CBR_g39280, CBR_g52334, CBR_g81553, CBR_g12661, CBR_g21061, CBR_g24156, CBR_g29262, CBR_g30495, CBR_g30982, CBR_g31488, CBR_g32616, CBR_g72771
Mixed, incl. Chromo domain, conserved site, and Integrase core domain: CBR_g24416, CBR_g31727, CBR_g39280, CBR_g52334, CBR_g81553, CBR_g29262, CBR_g30982, CBR_g31488, CBR_g32616, CBR_g72771
Integrase core domain, and Chromo domain, conserved site: CBR_g24416, CBR_g31727, CBR_g39280, CBR_g30982, CBR_g32616
Mixed, incl. Kelch motif: CBR_g21985, CBR_g25766, CBR_g40353, CBR_g40950, CBR_g54442
Integrase core domain, and Integrase zinc-binding domain: CBR_g32189, CBR_g66694, CBR_g3349, CBR_g3361, CBR_g4210, CBR_g18666, CBR_g19812, CBR_g22440, CBR_g23249, CBR_g54954, CBR_g57045, CBR_g72633, CBR_g72682, CBR_g489, CBR_g714, CBR_g706, CBR_g2701, CBR_g3953, CBR_g4657, CBR_g4717, CBR_g6432, CBR_g8676, CBR_g8777, CBR_g11240, CBR_g12633, CBR_g17161, CBR_g17714, CBR_g17909, CBR_g20164, CBR_g23984, CBR_g25721, CBR_g25908, CBR_g25958, CBR_g28898, CBR_g30145, CBR_g30155, CBR_g30669, CBR_g30882, CBR_g31593, CBR_g32111, CBR_g32701, CBR_g34451, CBR_g36896, CBR_g37926, CBR_g38852, CBR_g38874, CBR_g39821, CBR_g40610, CBR_g40927, CBR_g41022, CBR_g41272, CBR_g42153, CBR_g45325, CBR_g45736, CBR_g48834, CBR_g49435, CBR_g50564, CBR_g52427, CBR_g61259
Mostly uncharacterized, incl. Integrase core domain, and SHORT INTERNODES, C-terminal: CBR_g32189, CBR_g66694, CBR_g3349, CBR_g3361, CBR_g4210, CBR_g18666, CBR_g19812, CBR_g22440, CBR_g23249, CBR_g54954, CBR_g57045, CBR_g72682, CBR_g489, CBR_g714, CBR_g706, CBR_g2701, CBR_g4657, CBR_g4717, CBR_g8676, CBR_g8777, CBR_g12633, CBR_g17161, CBR_g17714, CBR_g17909, CBR_g20164, CBR_g23984, CBR_g25721, CBR_g25908, CBR_g28898, CBR_g30145, CBR_g30155, CBR_g30669, CBR_g30882, CBR_g31593, CBR_g32111, CBR_g32701, CBR_g34451, CBR_g37926, CBR_g38852, CBR_g38874, CBR_g39821, CBR_g40610, CBR_g40927, CBR_g41022, CBR_g42153, CBR_g45325, CBR_g45736, CBR_g49435, CBR_g50564, CBR_g52427
Mostly uncharacterized, incl. SHORT INTERNODES, C-terminal, and Translin family: CBR_g32189, CBR_g66694, CBR_g3361, CBR_g18666, CBR_g22440, CBR_g23249, CBR_g54954, CBR_g57045, CBR_g72682, CBR_g489, CBR_g706, CBR_g2701, CBR_g4657, CBR_g4717, CBR_g8777, CBR_g12633, CBR_g17161, CBR_g17714, CBR_g17909, CBR_g20164, CBR_g28898, CBR_g30145, CBR_g30155, CBR_g30669, CBR_g30882, CBR_g31593, CBR_g37926, CBR_g38852, CBR_g39821, CBR_g41022, CBR_g42153, CBR_g45325, CBR_g45736, CBR_g49435, CBR_g50564
Mostly uncharacterized, incl. SHORT INTERNODES, C-terminal, and Translin family: CBR_g32189, CBR_g66694, CBR_g3361, CBR_g18666, CBR_g22440, CBR_g23249, CBR_g54954, CBR_g72682, CBR_g489, CBR_g706, CBR_g4717, CBR_g8777, CBR_g12633, CBR_g17161, CBR_g17714, CBR_g17909, CBR_g20164, CBR_g28898, CBR_g30145, CBR_g30155, CBR_g30669, CBR_g30882, CBR_g31593, CBR_g38852, CBR_g42153, CBR_g45325, CBR_g49435, CBR_g50564
Mostly uncharacterized, incl. SHORT INTERNODES, C-terminal, and Translin family: CBR_g32189, CBR_g66694, CBR_g3361, CBR_g18666, CBR_g22440, CBR_g23249, CBR_g54954, CBR_g72682, CBR_g489, CBR_g706, CBR_g17161, CBR_g17714, CBR_g17909, CBR_g20164, CBR_g28898, CBR_g30155, CBR_g30669, CBR_g30882, CBR_g38852, CBR_g42153, CBR_g49435, CBR_g50564
Mostly uncharacterized, incl. SHORT INTERNODES, C-terminal, and Calpain large subunit, domain III superfamily: CBR_g32189, CBR_g3361, CBR_g18666, CBR_g23249, CBR_g72682, CBR_g706, CBR_g17714, CBR_g17909, CBR_g30669, CBR_g42153, CBR_g49435
Chromo domain, conserved site, and Chromatin organization modifier domain: CBR_g32189, CBR_g3361, CBR_g706, CBR_g17909, CBR_g30669, CBR_g42153
Mostly uncharacterized, incl. Translin family, and SMC proteins Flexible Hinge Domain: CBR_g66694, CBR_g22440, CBR_g54954, CBR_g489, CBR_g17161, CBR_g20164, CBR_g28898, CBR_g30155, CBR_g30882, CBR_g38852, CBR_g50564
Mixed, incl. SMC proteins Flexible Hinge Domain, and Integrase core domain: CBR_g66694, CBR_g17161, CBR_g28898, CBR_g30155, CBR_g38852, CBR_g50564
Mixed, incl. Integrase core domain: CBR_g4717, CBR_g8777, CBR_g12633, CBR_g30145, CBR_g45325
